# Biotin metabolism - Microvirga thermotolerans
KEGG pathway mico00780
Organism: Microvirga thermotolerans (Prokaryotes > Bacteria > Alphaproteobacteria > Microvirga)
The steps and any description are KEGG's general ones. This genome's genes are matched to them by orthology.
Class: Metabolism > Metabolism of cofactors and vitamins

[Pimeloyl-ACP biosynthesis, BioC-BioH pathway, malonyl-ACP => pimeloyl-ACP (module M00572, partly present)]
1. Malonyl-[acyl-carrier protein] => Malonyl-[acp] methyl ester. Reaction R09543. No gene is listed for this step.
2. Malonyl-[acp] methyl ester => 3-Ketoglutaryl-[acp] methyl ester. Malonyl-[acp] methyl ester + Malonyl-[acyl-carrier protein] <=> 3-Ketoglutaryl-[acp] methyl ester + CO2 + Acyl-carrier protein (R10115, EC 2.3.1.179, 2.3.1.41). Catalysed by 3-oxoacyl-[acyl-carrier-protein] synthase I: fabB (GDR74_01060); 3-oxoacyl-[acyl-carrier-protein] synthase II: GDR74_01895, GDR74_01900, fabF (GDR74_08155).
3. 3-Ketoglutaryl-[acp] methyl ester => 3-Hydroxyglutaryl-[acp] methyl ester. 3-Ketoglutaryl-[acp] methyl ester + NADPH + H+ <=> 3-Hydroxyglutaryl-[acp] methyl ester + NADP+ (R10116, EC 1.1.1.100). Catalysed by 3-oxoacyl-[acyl-carrier protein] reductase: GDR74_16600, GDR74_08005, fabG (GDR74_08145), GDR74_01905, GDR74_02280.
4. 3-Hydroxyglutaryl-[acp] methyl ester => Enoylglutaryl-[acp] methyl ester. 3-Hydroxyglutaryl-[acp] methyl ester <=> Enoylglutaryl-[acp] methyl ester + H2O (R10117, EC 4.2.1.59). Catalysed by 3-hydroxyacyl-[acyl-carrier-protein] dehydratase: GDR74_01890, fabZ (GDR74_09355).
5. Enoylglutaryl-[acp] methyl ester => Glutaryl-[acp] methyl ester. Enoylglutaryl-[acp] methyl ester + NADPH + H+ <=> Glutaryl-[acp] methyl ester + NADP+ (R10118, EC 1.3.1.10). Catalysed by enoyl-[acyl-carrier protein] reductase I: fabI (GDR74_00375), fabI (GDR74_01065), fabI (GDR74_06425).
6. Glutaryl-[acp] methyl ester => 3-Ketopimeloyl-[acp] methyl ester. Glutaryl-[acp] methyl ester + Malonyl-[acyl-carrier protein] <=> 3-Ketopimeloyl-[acp] methyl ester + CO2 + Acyl-carrier protein (R10119, EC 2.3.1.179, 2.3.1.41). Catalysed by 3-oxoacyl-[acyl-carrier-protein] synthase I: fabB; 3-oxoacyl-[acyl-carrier-protein] synthase II: GDR74_01895, GDR74_01900, fabF.
7. 3-Ketopimeloyl-[acp] methyl ester => 3-Hydroxypimeloyl-[acp] methyl ester. 3-Ketopimeloyl-[acp] methyl ester + NADPH + H+ <=> 3-Hydroxypimeloyl-[acp] methyl ester + NADP+ (R10120, EC 1.1.1.100). Catalysed by 3-oxoacyl-[acyl-carrier protein] reductase: GDR74_16600, GDR74_08005, fabG, GDR74_01905, GDR74_02280.
8. 3-Hydroxypimeloyl-[acp] methyl ester => Enoylpimeloyl-[acp] methyl ester. 3-Hydroxypimeloyl-[acp] methyl ester <=> Enoylpimeloyl-[acp] methyl ester + H2O (R10121, EC 4.2.1.59). Catalysed by 3-hydroxyacyl-[acyl-carrier-protein] dehydratase: GDR74_01890, fabZ.
9. Enoylpimeloyl-[acp] methyl ester => Pimeloyl-[acyl-carrier protein] methyl ester. Enoylpimeloyl-[acp] methyl ester + NADPH + H+ <=> Pimeloyl-[acyl-carrier protein] methyl ester + NADP+ (R10122, EC 1.3.1.10). Catalysed by enoyl-[acyl-carrier protein] reductase I: fabI.
10. Pimeloyl-[acyl-carrier protein] methyl ester => Pimeloyl-[acyl-carrier protein]. Reaction R09725. No gene is listed for this step.

[Further reactions]
* Biotin => Biotinyl-5'-AMP. ATP + Biotin <=> Diphosphate + Biotinyl-5'-AMP (R01074, EC 6.3.4.15). Catalysed by BirA family transcriptional regulator, biotin operon repressor / biotin---[acetyl-CoA-carboxylase] ligase: GDR74_09265.
* Biotinyl-5'-AMP => Holo-[carboxylase]. Biotinyl-5'-AMP + Apo-[carboxylase] <=> AMP + Holo-[carboxylase] (R05145, EC 6.3.4.15). Catalysed by BirA family transcriptional regulator, biotin operon repressor / biotin---[acetyl-CoA-carboxylase] ligase: GDR74_09265.
